Organism: Carica papaya
Source: MapMan bin assignment (PLAZA 5.0)

Genes assigned to this bin (1):
- Cpa.g.sc104.95

MapMan bin: Protein modification > glycosylation > O-linked glycosylation > serine/threonine O-linked glycosylation > O-fucosyltransferase (SPY)
Identifier: 18.1.2.2.1
Parent bin: Protein modification > glycosylation > O-linked glycosylation > serine/threonine O-linked glycosylation
